Fatty acid biosynthesis in Hymenobacter taeanensis

Class: Lipid metabolism. Proteins placed by automatic annotation (unreviewed entries).

Member: beta-ketoacyl-[acyl-carrier-protein] synthase III (EC 2.3.1.180). Genes: fabH (HMJ29_15885, A0A6M6BIA1), fabH (HMJ29_17160, A0A6M6BKN6)
  malonyl-[ACP] + acetyl-CoA + H(+) = 3-oxobutanoyl-[ACP] + CO2 + CoA [RHEA:12080]
Member: 3-oxoacyl-[acyl-carrier-protein] reductase (EC 1.1.1.100). Genes: fabG (HMJ29_12675, A0A6M6BI82)
  a (3R)-hydroxyacyl-[ACP] + NADP(+) = a 3-oxoacyl-[ACP] + NADPH + H(+) [RHEA:17397]
Member: beta-ketoacyl-[acyl-carrier-protein] synthase I (EC 2.3.1.41); beta-ketoacyl-[acyl-carrier-protein] synthase II (EC 2.3.1.179). Genes: fabF (HMJ29_11340, A0A6M6BHI3)
  a fatty acyl-[ACP] + malonyl-[ACP] + H(+) = a 3-oxoacyl-[ACP] + holo-[ACP] + CO2 [RHEA:22836]
  (9Z)-hexadecenoyl-[ACP] + malonyl-[ACP] + H(+) = 3-oxo-(11Z)-octadecenoyl-[ACP] + holo-[ACP] + CO2 [RHEA:55040]
Other members. Genes: acpP (HMJ29_06840, A0A6M6BFB0), acpP (HMJ29_11335, A0A6M6BHH3), accB (HMJ29_15875, A0A6M6BKT2)
